# Phosphotransferase system (PTS) - Lentilactobacillus parabuchneri
KEGG pathway lpar02060
Organism: Lentilactobacillus parabuchneri (Prokaryotes > Bacteria > Bacilli > Lentilactobacillus)
Projected from a reference pathway through KEGG orthologs, so not all of it need apply to this organism.
Class: Environmental Information Processing > Membrane transport

The phosphoenolpyruvate (PEP)-dependent phosphotransferase system (PTS) is a major mechanism used by bacteria for uptake of carbohydrates, particularly hexoses, hexitols, and disaccharides, where the source of energy is from PEP. The PTS consists of two general components, enzyme I (EI) and histidine phosphocarrier protein (HPr), and of membrane-bound sugar specific permeases (enzymes II). Each enzyme II (EII) complex consists of one or two hydrophobic integral membrane domains (domains C and D) and two hydrophilic domains (domains A and B). EII complexes may exist as distinct proteins or as a single multidomain protein. The PTS catalyzes the uptake of carbohydrates and their conversion into their respective phosphoesters during transport. There are four successive phosphoryl transfers in the PTS. Initial autophosphorylation of EI, using PEP as a substrate, is followed by transfer of the phosphoryl group from EI to HPr. EIIA catalyzes the self-phosphoryl transfer from HPr after which the phosphoryl group is transferred to histidine or cysteine residues of EIIB. The sugar is transported through the membrane-bound EIIC and is phosphorylated by the appropriate sugar-specific EIIB.

[Interactions and regulation (reference wiring, genes placed by orthology)]
* FAM21731_01803 [ptsI] activates FAM21731_00416 [ptsH]/FAM21731_01802 [ptsH] by phosphorylation.
* FAM21731_00416 [ptsH]/FAM21731_01802 [ptsH] activates FAM21731_01065 [scrA], the complex of FAM21731_00472 [celB] + FAM21731_01942 [celA] and the complex of FAM21731_01968 [manZ] + FAM21731_01967 [manY] + FAM21731_01965 [manXa]/FAM21731_01966 [manX] by phosphorylation.
* The complex of FAM21731_01968 [manZ] + FAM21731_01967 [manY] + FAM21731_01965 [manXa]/FAM21731_01966 [manX] is linked to D-Mannose 6-phosphate (relation type not given).
* FAM21731_01065 [scrA] is linked to Sucrose 6-phosphate (relation type not given).
* The complex of FAM21731_00472 [celB] + FAM21731_01942 [celA] is linked to N,N'-Diacetylchitobiose 6'-phosphate/6-Phospho-beta-D-glucosyl-(1,4)-D-glucose (relation type not given).
* D-Mannose is linked to the complex of FAM21731_01968 [manZ] + FAM21731_01967 [manY] + FAM21731_01965 [manXa]/FAM21731_01966 [manX] (relation type not given).
* Sucrose is linked to FAM21731_01065 [scrA] (relation type not given).
* Cellobiose/Chitobiose is linked to the complex of FAM21731_00472 [celB] + FAM21731_01942 [celA] (relation type not given).

[Genes]
* FAM21731_01803: Phosphoenolpyruvate-protein phosphotransferase [K08483; EC 2.7.3.9]
* FAM21731_00416: Phosphocarrier protein HPr [K02784]
* FAM21731_01802: Phosphocarrier protein HPr [K02784]
* FAM21731_01065: PTS system trehalose-specific EIIBC component [K02810; EC 2.7.1.211]
* FAM21731_01942: cellobiose phosphotransferase system IIB component [K02760; EC 2.7.1.196, 2.7.1.205]
* FAM21731_00472: Lichenan permease IIC component [K02761]
* FAM21731_01965: PTS system mannose-specific EIIAB component [K02793; EC 2.7.1.191]
* FAM21731_01966: PTS system mannose-specific EIIAB component [K02794; EC 2.7.1.191]
* FAM21731_01967: Mannose permease IIC component [K02795]
* FAM21731_01968: Mannose permease IID component [K02796]
